# Myh11
Organism: Rattus norvegicus (translated from human by orthology)
Identifier: E9PTU4

Regulation collected from pathway and interaction resources:
Mapkapk5 acts on Myh11 [HPRD, PhosphoPoint; PMID 9628874]
Signalling regulators without a cited paper, each activates Myh11: Cdc42bpa, Ppp1r12a, Rock1, Rock2 [Wang]
A6JIQ4 induces transcription of Myh11 [Pavlidis2021; PMID 20511232, 9529161]
A0A0G2JSI8 regulates transcription of Myh11 [HTRIdb; PMID 20610535]
Hmgxb4 represses transcription of Myh11 [Pavlidis2021; PMID 20511232]
Klf5 induces transcription of Myh11 [TRRUST, DoRothEA confidence D; PMID 12707992]
Notch1 (Neurogenic locus notch homolog protein 1) represses transcription of Myh11 [TFactS; PMID 15987768]
Binding partners, no direction known: Apc [SPIKE; PMID 20936779]; Daxx [SPIKE; PMID 20936779]; Grb2 [SPIKE; PMID 20936779]